IMP biosynthesis via salvage pathway in Photobacterium frigidiphilum

Class: Purine metabolism. Proteins placed by automatic annotation (unreviewed entries).

Sub-pathway: IMP from hypoxanthine
Step 1 of 1: hypoxanthine phosphoribosyltransferase (EC 2.4.2.8). Genes: hpt (C9J12_26330, A0A2T3J7F8)
  IMP + diphosphate = hypoxanthine + 5-phospho-alpha-D-ribose 1-diphosphate [RHEA:17973]
  GMP + diphosphate = guanine + 5-phospho-alpha-D-ribose 1-diphosphate [RHEA:25424]

Sub-pathway: IMP from inosine
Step 1 of 1: inosine kinase (EC 2.7.1.73). Genes: gsk (C9J12_06125, A0A2T3JMP0), gsk (C9J12_01175, A0A2T3JR81)
  inosine + ATP = IMP + ADP + H(+) [RHEA:21140]
  guanosine + ATP = GMP + ADP + H(+) [RHEA:27710]
